NOTO: predicted functional interactions
Reactome functional interaction network. Organism: Homo sapiens.

NOTO has a predicted functional interaction (classifier score) with ETV3L (0.91), FOXD2 (0.91), NKX2-4 (0.92).